One subsystem of AGORA2 Brachyspira aalborgi PC4226IV, a genome-scale metabolic model of Brachyspira aalborgi PC4226IV, version 2.01: 11 reactions and 13 genes.

1. NAD Kinase, EC 2.7.1.23
   ATP + NAD+ => ADP + H+ + NADP+  (cytosol)
   Genes: Brachyspira_aalborgi_PC4226IV__.RAST.CDS.1638
   Rhea 18632; KEGG R00104; MetaNetX MNXR101882

2. NAD kinase (dTTP), EC 2.7.1.23
   dTTP + NAD+ => dTDP + H+ + NADP+  (cytosol)
   Genes: Brachyspira_aalborgi_PC4226IV__.RAST.CDS.1638
   MetaNetX MNXR94325

3. Purine-Nucleoside Phosphorylase, EC 2.4.2.-, 2.4.2.1
   phosphate + N-Ribosylnicotinamide <=> H+ + Nicotinamide + alpha-D-Ribose 1-phosphate  (cytosol)
   Genes: Brachyspira_aalborgi_PC4226IV__.RAST.CDS.1610
   KEGG R02294; MetaNetX MNXR103048

4. nicotinamidase, EC 3.5.1.19
   H2O + Nicotinamide => Nicotinate + Ammonium  (cytosol)
   Genes: Brachyspira_aalborgi_PC4226IV__.RAST.CDS.897 or Brachyspira_aalborgi_PC4226IV__.RAST.CDS.179 or Brachyspira_aalborgi_PC4226IV__.RAST.CDS.2184 or Brachyspira_aalborgi_PC4226IV__.RAST.CDS.418 or Brachyspira_aalborgi_PC4226IV__.RAST.CDS.1589
   MetaNetX MNXR83458

5. NAPRTase, EC 2.4.2.11
   H+ + Nicotinate + 5-Phospho-alpha-D-ribose 1-diphosphate => Nicotinate D-ribonucleotide + Diphosphate  (cytosol)
   Genes: Brachyspira_aalborgi_PC4226IV__.RAST.CDS.889
   MetaNetX MNXR101910

6. Nicotinate-Nucleotide Adenylyltransferase, EC 2.7.7.1, 2.7.7.18
   ATP + H+ + Nicotinate D-ribonucleotide => Deamino-NAD+ + Diphosphate  (cytosol)
   Genes: Brachyspira_aalborgi_PC4226IV__.RAST.CDS.1706
   Rhea 22863; KEGG R03005; MetaNetX MNXR101978

7. NAD synthase (nh3), EC 6.3.1.5, 6.3.5.1
   ATP + Deamino-NAD+ + Ammonium => AMP + H+ + NAD+ + Diphosphate  (cytosol)
   Genes: Brachyspira_aalborgi_PC4226IV__.RAST.CDS.210 or Brachyspira_aalborgi_PC4226IV__.RAST.CDS.942
   Rhea 21191; KEGG R00189; MetaNetX MNXR101897

8. NAD Synthase (Glutamine-Hydrolysing), EC 6.3.5.1
   ATP + Deamino-NAD+ + L-glutamine + H2O => AMP + L-glutamate + H+ + NAD+ + Diphosphate  (cytosol)
   Genes: Brachyspira_aalborgi_PC4226IV__.RAST.CDS.210 or Brachyspira_aalborgi_PC4226IV__.RAST.CDS.942
   Rhea 24387; KEGG R00257; MetaNetX MNXR97678

9. Nicotinate-nucleotide dimethylbenzimidazole phosphoribosyltransferase, EC 2.4.2.21
   5,6-Dimethylbenzimidazole + Nicotinate D-ribonucleotide => N1-(5-Phospho-alpha-D-ribosyl)-5,6-dimethylbenzimidazole + H+ + Nicotinate  (cytosol)
   MetaNetX MNXR3837

10. nucleotide phosphatase, EC 2.4.2.1
   H+ + Nicotinate + alpha-D-Ribose 1-phosphate <=> Nicotinate D-ribonucleoside + phosphate  (cytosol)
   Genes: Brachyspira_aalborgi_PC4226IV__.RAST.CDS.1610
   MetaNetX MNXR3856

11. Nicotinate D-Ribonucleotide Phosphohydrolase, EC 3.1.3.-, 3.1.3.5
   H2O + Nicotinate D-ribonucleotide => Nicotinate D-ribonucleoside + phosphate  (cytosol)
   Genes: Brachyspira_aalborgi_PC4226IV__.RAST.CDS.1496 or Brachyspira_aalborgi_PC4226IV__.RAST.CDS.830
   Rhea 30938; KEGG R03346; MetaNetX MNXR102027

Genes: Brachyspira_aalborgi_PC4226IV__.RAST.CDS.1638, Brachyspira_aalborgi_PC4226IV__.RAST.CDS.210, Brachyspira_aalborgi_PC4226IV__.RAST.CDS.942, Brachyspira_aalborgi_PC4226IV__.RAST.CDS.889, Brachyspira_aalborgi_PC4226IV__.RAST.CDS.897, Brachyspira_aalborgi_PC4226IV__.RAST.CDS.179, Brachyspira_aalborgi_PC4226IV__.RAST.CDS.2184, Brachyspira_aalborgi_PC4226IV__.RAST.CDS.418, Brachyspira_aalborgi_PC4226IV__.RAST.CDS.1589, Brachyspira_aalborgi_PC4226IV__.RAST.CDS.1706, Brachyspira_aalborgi_PC4226IV__.RAST.CDS.1610, Brachyspira_aalborgi_PC4226IV__.RAST.CDS.1496, Brachyspira_aalborgi_PC4226IV__.RAST.CDS.830

Subsystem: NAD metabolism